Solute transport > carrier-mediated transport > MFS superfamily > DHA-1 family > metal chelator transporter (TCR)
Oropetium thomaeum, MapMan bin assignment (PLAZA 5.0)

Identifier: 24.2.2.2.2
Parent bin: Solute transport > carrier-mediated transport > MFS superfamily > DHA-1 family

Genes assigned to this bin (3):
- Ot_Chr1_g21192
- Ot_Chr1_g22013
- Ot_Chr2_g10953
